Organism: Alteromonas hispanica. Proteins placed by automatic annotation (unreviewed entries).

Member: diacylglycerol O-acyltransferase (EC 2.3.1.20). Genes: GTW09_15970 (A0A6L9MXY2)
  an acyl-CoA + a 1,2-diacyl-sn-glycerol = a triacyl-sn-glycerol + CoA [RHEA:10868]

Pathway: triacylglycerol biosynthesis (glycerolipid metabolism) in Alteromonas hispanica.
